L-phenylalanine biosynthesis in Roseovarius gaetbuli

Class: Amino-acid biosynthesis. Proteins placed by automatic annotation (unreviewed entries).

Sub-pathway: phenylpyruvate from prephenate
Step 1 of 1: prephenate dehydratase (EC 4.2.1.51). Genes: pheA (ROG8370_03003, A0A1X6ZXN7)
  prephenate + H(+) = 3-phenylpyruvate + CO2 + H2O [RHEA:21648]
